Organism: Oryza sativa ssp. indica
Source: MapMan bin assignment (PLAZA 5.0)

Genes assigned to this bin (1):
- OsR498G0101074200.01

MapMan bin: Photosynthesis > photophosphorylation > ATP synthase complex > peripheral CF1 subcomplex > subunit alpha
Identifier: 1.1.9.2.1
Parent bin: Photosynthesis > photophosphorylation > ATP synthase complex > peripheral CF1 subcomplex
